Organism: Roseobacter litoralis Och 149. Proteins placed by automatic annotation (unreviewed entries).

Sub-pathway: L-glutamate 5-semialdehyde from L-glutamate
Step 1 of 2: glutamate 5-kinase (EC 2.7.2.11). Genes: proB (RLO149_c019030, F7ZJQ8)
  L-glutamate + ATP = L-glutamyl 5-phosphate + ADP [RHEA:14877]
Step 2 of 2: glutamate-5-semialdehyde dehydrogenase (EC 1.2.1.41). Genes: proA (RLO149_c019040, F7ZJQ9)
  L-glutamate 5-semialdehyde + phosphate + NADP(+) = L-glutamyl 5-phosphate + NADPH + H(+) [RHEA:19541]

Sub-pathway: L-proline from L-glutamate 5-semialdehyde
Step 1 of 1: pyrroline-5-carboxylate reductase (EC 1.5.1.2). Genes: proC (RLO149_c027000, F7ZEE9)
  L-proline + NAD(+) = (S)-1-pyrroline-5-carboxylate + NADH + 2 H(+) [RHEA:14105]
  L-proline + NADP(+) = (S)-1-pyrroline-5-carboxylate + NADPH + 2 H(+) [RHEA:14109]

Pathway: L-proline biosynthesis (amino-acid biosynthesis) in Roseobacter litoralis Och 149.
